Pyridoxal 5'-phosphate salvage in Methylophaga frappieri

Class: Cofactor metabolism. Proteins placed by automatic annotation (unreviewed entries).

Sub-pathway: pyridoxal 5'-phosphate from pyridoxine 5'-phosphate
Step 1 of 1: pyridoxal 5'-phosphate synthase (EC 1.4.3.5). Genes: pdxH (Q7C_2032, I1YJS8)
  pyridoxine 5'-phosphate + O2 = pyridoxal 5'-phosphate + H2O2 [RHEA:15149]
  pyridoxamine 5'-phosphate + O2 + H2O = pyridoxal 5'-phosphate + H2O2 + NH4(+) [RHEA:15817]
